Selenocysteinyl-tRNA(Sec) biosynthesis in Geodermatophilus poikilotrophus

Class: Aminoacyl-tRNA biosynthesis. Proteins placed by automatic annotation (unreviewed entries).

Sub-pathway: L-seryl-tRNA(Sec) from L-serine and tRNA(Sec)
Step 1 of 1: serine--tRNA ligase (EC 6.1.1.11). Genes: serS (SAMN04488546_4187, A0A1I0I4E5)
  tRNA(Ser) + L-serine + ATP = L-seryl-tRNA(Ser) + AMP + diphosphate + H(+) [RHEA:12292]
  tRNA(Sec) + L-serine + ATP = L-seryl-tRNA(Sec) + AMP + diphosphate + H(+) [RHEA:42580]

Sub-pathway: selenocysteinyl-tRNA(Sec) from L-seryl-tRNA(Sec) (bacterial route)
Step 1 of 1: L-seryl-tRNA(Sec) selenium transferase (EC 2.9.1.1). Genes: selA (SAMN04488546_2383, A0A1I0E6T6)
  L-seryl-tRNA(Sec) + selenophosphate + H(+) = L-selenocysteinyl-tRNA(Sec) + phosphate [RHEA:22728]
